L-phenylalanine degradation in Phyllobacterium brassicacearum

Class: Amino-acid degradation. Proteins placed by automatic annotation (unreviewed entries).

Sub-pathway: acetoacetate and fumarate from L-phenylalanine
Step 1 of 6: phenylalanine 4-monooxygenase (EC 1.14.16.1). Genes: phhA (CU102_13280, A0A2P7BP87)
  (6R)-L-erythro-5,6,7,8-tetrahydrobiopterin + L-phenylalanine + O2 = (4aS,6R)-4a-hydroxy-L-erythro-5,6,7,8-tetrahydrobiopterin + L-tyrosine [RHEA:20273]
Step 4 of 6: homogentisate 1,2-dioxygenase (EC 1.13.11.5). Genes: hmgA (CU102_21475, A0A2P7BED2)
  homogentisate + O2 = 4-maleylacetoacetate + H(+) [RHEA:15449]
